A KEGG organism pathway
Organism: Pseudomonas shahriarae (Prokaryotes > Bacteria > other Gammaproteobacteria > Pseudomonas)
The steps and any description are KEGG's general ones. This genome's genes are matched to them by orthology.

Reactions:
  D-Glucose 1-phosphate => dTDP-glucose. dTTP + D-Glucose 1-phosphate <=> Diphosphate + dTDP-glucose (R02328, EC 2.7.7.24). Catalysed by glucose-1-phosphate thymidylyltransferase: rfbA (HU773_002170), rfbA (HU773_009930).
  dTDP-glucose => dTDP-4-oxo-6-deoxy-D-glucose. dTDP-glucose <=> dTDP-4-oxo-6-deoxy-D-glucose + H2O (R06513, EC 4.2.1.46). Catalysed by dTDP-glucose 4,6-dehydratase: rfbB (HU773_002175).

This pathway is Acarbose and validamycin biosynthesis - Pseudomonas shahriarae.
KEGG pathway pshh00525
Class: Metabolism > Biosynthesis of other secondary metabolites
